RNA biosynthesis > RNA polymerase I-dependent transcription > TFIf basal transcription factor heterodimer > large subunit
Vanilla planifolia, MapMan bin assignment (PLAZA 5.0)

Identifier: 15.2.5.2
Parent bin: RNA biosynthesis > RNA polymerase I-dependent transcription > TFIf basal transcription factor heterodimer

Genes assigned to this bin (1):
- HPP92_009424
